MapMan bin: Phytohormone action > brassinosteroid > conjugation and degradation > steroid sulphotransferase
Species: Citrus clementina
Database: MapMan bin assignment (PLAZA 5.0)
Identifier: 11.3.3.1
Parent bin: Phytohormone action > brassinosteroid > conjugation and degradation

Genes assigned to this bin (1):
- LOC18044368 (cytosolic sulfotransferase 12)
